MapMan bin: Enzyme classification > EC_6 ligases
Species: Davidia involucrata
Database: MapMan bin assignment (PLAZA 5.0)
Identifier: 50.6
Parent bin: Enzyme classification
Child terms with annotated genes: Enzyme classification > EC_6 ligases > EC_6.1 ligase forming carbon-oxygen bond (3); Enzyme classification > EC_6 ligases > EC_6.2 ligase forming carbon-sulfur bond (5); Enzyme classification > EC_6 ligases > EC_6.3 ligase forming carbon-nitrogen bond (2); Enzyme classification > EC_6 ligases > EC_6.4 ligase forming carbon-carbon bond (1)

Enzyme classification > EC_6 ligases > EC_6.1 ligase forming carbon-oxygen bond (3):
Dinv29121 Dinv29120 Dinv33217

Enzyme classification > EC_6 ligases > EC_6.2 ligase forming carbon-sulfur bond (5):
- Dinv42103
- Dinv33138
- Dinv38834
- Dinv32579
- Dinv37533

Enzyme classification > EC_6 ligases > EC_6.3 ligase forming carbon-nitrogen bond (2):
- Dinv18080
- Dinv18081

Enzyme classification > EC_6 ligases > EC_6.4 ligase forming carbon-carbon bond (1):
Dinv44745
